A KEGG organism pathway
Organism: Candidatus Enterococcus clewellii 9E7_DIV0242 (Prokaryotes > Bacteria > Bacilli > Lactobacillales)
Derived from the reference map by orthology, which does not show that the pathway is active here.
Only part of this genome's gene assignments is listed here.

[Reactions]
Pyruvate => Acetyl-CoA. Acetyl-CoA + Formate <=> CoA + Pyruvate (R00212, EC 2.3.1.54). Catalysed by formate C-acetyltransferase: A5888_000426.

The pathway described above: Butanoate metabolism - Candidatus Enterococcus clewellii 9E7_DIV0242
KEGG pathway eclw00650
Class: Metabolism > Carbohydrate metabolism
